Folate Metabolism in Ureaplasma canigenitalium ATCC 51252
Subsystem of EMBL GEMs Ureaplasma canigenitalium ATCC 51252, a genome-scale metabolic model of Ureaplasma canigenitalium ATCC 51252. It holds 6 reactions and 3 genes.
The model file names no subsystems; reactions are grouped by the subsystem or pathway that their identifiers have in BiGG, VMH, KEGG or MetaCyc, so a group may be only a fragment of its pathway.

reaction | equation | compartment | EC | gene rule | PMID
DHFOR2: Dihydrofolate reductase | 7,8-Dihydrofolate + NADP+ ⇌ NADPH + Folate | cytosol | - | - | -
FTHFLi: Formate-tetrahydrofolate ligase | ATP + Formate + 5,6,7,8-Tetrahydrofolate → 10-Formyltetrahydrofolate + ADP + Phosphate | cytosol | 6.3.4.3 | WP_031489060.1 | -
MTHFC: Methenyltetrahydrofolate cyclohydrolase | H2O + 5,10-Methenyltetrahydrofolate ⇌ 10-Formyltetrahydrofolate + H+ | cytosol | 3.5.4.9 | WP_031489060.1 or WP_031489356.1 | -
GCALDD: Glycolaldehyde dehydrogenase | Glycolaldehyde + H2O + NAD+ → Glycolate + 2 H+ + NADH | cytosol | 1.2.1.21 | WP_031489229.1 | -
GLYCL: Glycine Cleavage System | Glycine + NAD+ + 5,6,7,8-Tetrahydrofolate → CO2 + 5,10-Methylenetetrahydrofolate + NADH + Ammonium | cytosol | 2.1.2.10 | - | -
MTHFD: Methylenetetrahydrofolate dehydrogenase (NADP) | 5,10-Methylenetetrahydrofolate + NADP+ ⇌ 5,10-Methenyltetrahydrofolate + NADPH | cytosol | 1.5.1.5 | WP_031489356.1 | -

Genes: WP_031489060.1, WP_031489229.1, WP_031489356.1